Protein biosynthesis > translation initiation > Pre-Initiation Complex (PIC) module > eIF2 Met-tRNA binding factor activity > eIF2-GDP recycling complex (eIF2B) > component eIF2B-epsilon
Vaccinium macrocarpon, MapMan bin assignment (PLAZA 5.0)

Identifier: 17.4.1.2.3.5
Parent bin: Protein biosynthesis > translation initiation > Pre-Initiation Complex (PIC) module > eIF2 Met-tRNA binding factor activity > eIF2-GDP recycling complex (eIF2B)

Genes assigned to this bin (1):
- vmacro06192
